A KEGG organism pathway
Organism: Aminipila butyrica (Prokaryotes > Bacteria > Clostridia > Aminipila)
Projected from a reference pathway through KEGG orthologs, so not all of it need apply to this organism.

## Reactions
* Dihydropteroate => Dihydrofolate. ATP + Dihydropteroate + L-Glutamate <=> ADP + Orthophosphate + Dihydrofolate (R02237, EC 6.3.2.12, 6.3.2.17). Catalysed by dihydrofolate synthase / folylpolyglutamate synthase: Ami103574_06075.
* Dihydrofolate <=> Tetrahydrofolate. Tetrahydrofolate + NAD+ <=> Dihydrofolate + NADH + H+ (R00936, EC 1.5.1.3). Catalysed by dihydrofolate reductase: Ami103574_13545.
* Dihydrofolate <=> Tetrahydrofolate. Tetrahydrofolate + NADP+ <=> Dihydrofolate + NADPH + H+ (R00939, EC 1.5.1.3). Catalysed by dihydrofolate reductase: Ami103574_13545.
* GTP => 2,5-Diamino-6-(5-phospho-D-ribosylamino)pyrimidin-4(3H)-one. GTP + 4 H2O <=> Formate + 2,5-Diamino-6-(5-phospho-D-ribosylamino)pyrimidin-4(3H)-one + 2 Orthophosphate (R00425, EC 3.5.4.25). Catalysed by 3,4-dihydroxy 2-butanone 4-phosphate synthase / GTP cyclohydrolase II: Ami103574_10995.
* Dihydrofolate <=> Folate. Dihydrofolate + NAD+ <=> Folate + NADH + H+ (R02235, EC 1.5.1.3). Catalysed by dihydrofolate reductase: Ami103574_13545.
* Folate => Tetrahydrofolate. Tetrahydrofolate + 2 NAD+ <=> Folate + 2 NADH + 2 H+ (R00937, EC 1.5.1.3). Catalysed by dihydrofolate reductase: Ami103574_13545.
* Tetrahydrofolate <=> THF-L-glutamate. ATP + Tetrahydrofolate + L-Glutamate <=> ADP + Orthophosphate + THF-L-glutamate (R00942, EC 6.3.2.17). Catalysed by dihydrofolate synthase / folylpolyglutamate synthase: Ami103574_06075.
* Folate => Tetrahydrofolate. Tetrahydrofolate + 2 NADP+ <=> Folate + 2 NADPH + 2 H+ (R00940, EC 1.5.1.3). Catalysed by dihydrofolate reductase: Ami103574_13545.
* Dihydrofolate <=> Folate. Dihydrofolate + NADP+ <=> Folate + NADPH + H+ (R02236, EC 1.5.1.3). Catalysed by dihydrofolate reductase: Ami103574_13545.
* 7,8-Dihydrobiopterin => Tetrahydrobiopterin. Tetrahydrobiopterin + NADP+ <=> 7,8-Dihydrobiopterin + NADPH + H+ (R11765, EC 1.5.1.3). Catalysed by dihydrofolate reductase: Ami103574_13545.
* THF-polyglutamate <=> THF-polyglutamate. ATP + THF-polyglutamate(n) + L-Glutamate <=> ADP + Orthophosphate + THF-polyglutamate(n+1) (R04241, EC 6.3.2.17). Catalysed by dihydrofolate synthase / folylpolyglutamate synthase: Ami103574_06075.

## Compounds on the reference map, across all species
GTP; Tetrahydrofolate; 5-Phospho-alpha-D-ribose 1-diphosphate; 4-Hydroxybenzoate; Chorismate; Glycolaldehyde; Dihydrobiopterin; Tetrahydrobiopterin; Dihydrofolate; Folate; 4-Aminobenzoate; Sepiapterin; Dihydropteroate; 5,6,7,8-Tetrahydromethanopterin; 6-(Hydroxymethyl)-7,8-dihydropterin; 2,5-Diamino-6-(5-phospho-D-ribosylamino)pyrimidin-4(3H)-one; Pyrimidodiazepine; 7,8-Dihydrobiopterin; THF-polyglutamate; 6-Pyruvoyltetrahydropterin; 6-Lactoyl-5,6,7,8-tetrahydropterin; 6-Hydroxymethyl-7,8-dihydropterin diphosphate; 7,8-Dihydroneopterin; 7,8-Dihydroneopterin 3'-triphosphate; Formamidopyrimidine nucleoside triphosphate; 2,5-Diaminopyrimidine nucleoside triphosphate; Molybdopterin; Dihydroneopterin phosphate; Neopterin; 7,8-Dihydromethanopterin; 2,5-Diamino-6-(5'-triphosphoryl-3',4'-trihydroxy-2'-oxopentyl)-amino-4-oxopyrimidine; Biopterin; THF-L-glutamate; 4-Amino-4-deoxychorismate; 4a-Hydroxytetrahydrobiopterin; 7-Cyano-7-carbaguanine; 7-Aminomethyl-7-carbaguanine; Molybdoenzyme molybdenum cofactor; Precursor Z; Tetrahydrosarcinapterin; Adenylated molybdopterin; Guanylyl molybdenum cofactor; 6-Carboxy-5,6,7,8-tetrahydropterin; 7-Carboxy-7-carbaguanine; L-threo-Tetrahydrobiopterin; 4-(beta-D-Ribofuranosyl)aniline 5'-phosphate; N-[(7,8-Dihydropterin-6-yl)methyl]-4-(beta-D-ribofuranosyl)aniline 5'-phosphate; 7,8-Dihydroneopterin 2'-phosphate; 7,8-Dihydroneopterin 2',3'-cyclic phosphate; 5,6,7,8-Tetrahydromonapterin; 7,8-Dihydromonapterin; 7,8-Dihydroxanthopterin; 7,8-Dihydromonapterin 3'-triphosphate; 4-(beta-D-Ribofuranosyl)phenol 5'-phosphate; (8S)-3',8-Cyclo-7,8-dihydroguanosine 5'-triphosphate; Cytidylyl molybdenum cofactor; Thio-molybdenum cofactor; 6-(1'-Hydroxy-2'-oxopropyl)-tetrahydropterin

Name of this pathway: Folate biosynthesis - Aminipila butyrica
KEGG pathway abut00790
Class: Metabolism > Metabolism of cofactors and vitamins

## Related pathways
* Purine metabolism; Benzoate degradation; Phenylalanine, tyrosine and tryptophan biosynthesis; One carbon pool by folate; Methane metabolism
